# Flagellar assembly - Aeromonas simiae
KEGG pathway asim02040
Organism: Aeromonas simiae (Prokaryotes > Bacteria > other Gammaproteobacteria > Aeromonas)
The steps and any description are KEGG's general ones. This genome's genes are matched to them by orthology.
Class: Cellular Processes > Cell motility

[Genes]
* fliE (FE240_05890): flagellar hook-basal body complex protein FliE [K02408]
* fliE (FE240_15090): flagellar hook-basal body complex protein FliE [K02408]
* fliF (FE240_05895): flagellar basal body M-ring protein FliF [K02409]
* fliG (FE240_05900): flagellar motor switch protein FliG [K02410]
* fliG (FE240_15070): flagellar motor switch protein FliG [K02410]
* FE240_05905: flagellar assembly protein FliH [K02411]
* FE240_15065: flagellar assembly protein FliH [K02411]
* fliI (FE240_05910): flagellar protein export ATPase FliI [K02412; EC 7.4.2.8]
* fliJ (FE240_05915): flagellar export protein FliJ [K02413]
* FE240_05920: hypothetical protein [K02414]
* FE240_14970: hypothetical protein [K02414]
* fliL (FE240_05925): flagellar basal body-associated protein FliL [K02415]
* FE240_14965: flagellar basal body-associated FliL family protein [K02415]
* fliL (FE240_17465): flagellar basal body-associated protein FliL [K02415]
* fliM (FE240_05930): flagellar motor switch protein FliM [K02416]
* fliN (FE240_05935): flagellar motor switch protein FliN [K02417]
* fliN (FE240_15125): flagellar motor switch protein FliN [K02417]
* fliO (FE240_05940): flagellar biosynthetic protein FliO [K02418]
* fliP (FE240_05945): flagellar type III secretion system pore protein FliP [K02419]
* fliP (FE240_15120): flagellar type III secretion system pore protein FliP [K02419]
* fliQ (FE240_05950): flagellar biosynthesis protein FliQ [K02420]
* fliQ (FE240_15115): flagellar biosynthesis protein FliQ [K02420]
* fliR (FE240_05955): flagellar type III secretion system protein FliR [K02421]
* fliR (FE240_15110): flagellar biosynthetic protein FliR [K02421]
* flhA (FE240_05965): flagellar biosynthesis protein FlhA [K02400]
* flhB (FE240_05960): flagellar biosynthesis protein FlhB [K02401]
* flhB (FE240_15105): flagellar biosynthesis protein FlhB [K02401]
* flgA (FE240_05625): flagellar basal body P-ring formation protein FlgA [K02386]
* flgA (FE240_15040): flagellar basal body P-ring formation protein FlgA [K02386]
* flgB (FE240_05640): flagellar basal body rod protein FlgB [K02387]
* flgB (FE240_15035): flagellar basal body rod protein FlgB [K02387]
* flgC (FE240_05645): flagellar basal body rod protein FlgC [K02388]
* flgC (FE240_15030): flagellar basal body rod protein FlgC [K02388]
* FE240_05650: flagellar hook assembly protein FlgD [K02389]
* FE240_15025: flagellar hook capping protein [K02389]
* flgE (FE240_05655): flagellar hook protein FlgE [K02390]
* flaE (FE240_15020): flagellar basal body protein FlaE [K02390]
* flgF (FE240_05660): flagellar basal-body rod protein FlgF [K02391]
* flgF (FE240_15015): flagellar basal-body rod protein FlgF [K02391]
* flgG (FE240_05665): flagellar basal-body rod protein FlgG [K02392]
* flgG (FE240_15010): flagellar basal-body rod protein FlgG [K02392]
* flgH (FE240_05670): flagellar basal body L-ring protein FlgH [K02393]
* flgH (FE240_15005): flagellar basal body L-ring protein FlgH [K02393]
* FE240_05675: flagellar basal body P-ring protein FlgI [K02394]
* FE240_15000: flagellar basal body P-ring protein FlgI [K02394]
* flgJ (FE240_05680): flagellar assembly peptidoglycan hydrolase FlgJ [K02395]
* FE240_14995: peptidoglycan hydrolase [K02395]
* flgK (FE240_05685): flagellar hook-associated protein FlgK [K02396]
* flgK (FE240_14990): flagellar hook-associated protein FlgK [K02396]
* flgL (FE240_05690): flagellar hook-associated protein 3 [K02397]
* flgL (FE240_14985): flagellar hook-associated protein 3 [K02397]
* FE240_12710: hypothetical protein [K24344]
* FE240_12705: hypothetical protein [K09860]
* FE240_16075: sel1 repeat family protein [K21217]
* FE240_06595: OmpA family protein [K21218]
* FE240_02945: Lateral flagellin [K02406]
* FE240_05695: flagellin [K02406]
* FE240_05700: flagellin [K02406]
* FE240_02950: LafB [K02407]
* FE240_05710: flagellar hook protein FliD [K02407]
* fliS (FE240_02955): flagellar export chaperone FliS [K02422]
* fliS (FE240_05715): flagellar export chaperone FliS [K02422]
* fliS (FE240_14975): flagellar export chaperone FliS [K02422]
* FE240_02650: flagellar motor protein [K02556]
* pomA (FE240_02850): flagellar motor protein PomA [K02556]
* FE240_06005: flagellar motor protein [K02556]
* motA (FE240_14955): flagellar motor stator protein MotA [K02556]
* FE240_02645: flagellar motor protein MotB [K02557]
* motB (FE240_02855): flagellar motor protein MotB [K02557]
* FE240_06010: cell envelope biogenesis protein OmpA [K02557]
* FE240_14950: LafU [K02557]
* flgM (FE240_05620): flagellar biosynthesis anti-sigma factor FlgM [K02398]
* flgM (FE240_15045): flagellar biosynthesis anti-sigma factor FlgM [K02398]
* FE240_05615: flagellar protein FlgN [K02399]
* FE240_15050: flagellar protein FlgN [K02399]
* rpoD (FE240_15280): RNA polymerase sigma factor RpoD [K03086]
* FE240_09985: sigma-54-dependent Fis family transcriptional regulator [K10941]
* FE240_17925: regulator [K02402]
* FE240_14375: RNA polymerase factor sigma-54 [K03092]
* FE240_09975: sigma-54-dependent Fis family transcriptional regulator [K10943]
* FE240_15095: sigma-54-dependent Fis family transcriptional regulator [K10943]
* FE240_05980: RNA polymerase sigma factor FliA [K02405]
* FE240_14960: FliA/WhiG family RNA polymerase sigma factor [K02405]
